One subsystem of EMBL GEMs Viridibacillus arvi DSM 16317, a genome-scale metabolic model of Viridibacillus arvi DSM 16317: 3 reactions and 2 genes.
The model file names no subsystems; reactions are grouped by the subsystem or pathway that their identifiers have in BiGG, VMH, KEGG or MetaCyc, so a group may be only a fragment of its pathway.

1. Benzyl alcohol dehydrogenase, EC 1.1.1.90
   Nicotinamide adenine dinucleotide + Benzyl alcohol <-> H+ + Nicotinamide adenine dinucleotide - reduced + Benzaldehyde  (cytosol)
   Genes: AMD00_RS00090

2. Benzaldehyde dehydrogenase, EC 1.2.1.29
   H2O + Nicotinamide adenine dinucleotide + Benzaldehyde -> 2 H+ + Nicotinamide adenine dinucleotide - reduced + Benzoate  (cytosol)
   Genes: AMD00_RS00285

3. VNDH 2, EC 1.2.1.64
   H2O + Nicotinamide adenine dinucleotide + 4-Hydroxybenzaldehyde -> 4-Hydroxybenzoate + 2 H+ + Nicotinamide adenine dinucleotide - reduced  (cytosol)
   Genes: AMD00_RS00285

Subsystem: Aromatic Compound degradation